A KEGG organism pathway
Organism: Paenibacillus algicola (Prokaryotes > Bacteria > Bacilli > Paenibacillus)
Genes are placed on KEGG's reference pathway by orthology. The organism may not use every step.

Reactions
- 1D-myo-Inositol 3-phosphate => myo-Inositol. 1D-myo-Inositol 3-phosphate + H2O <=> myo-Inositol + Orthophosphate (R01187, EC 3.1.3.25). Catalysed by myo-inositol-1(or 4)-monophosphatase: E6C60_0647.
- 1-Phosphatidyl-D-myo-inositol => Inositol 1-phosphate. 1-Phosphatidyl-D-myo-inositol + H2O <=> Inositol 1-phosphate + 1,2-Diacyl-sn-glycerol (R03332, EC 4.6.1.13). Catalysed by 1-phosphatidylinositol phosphodiesterase: E6C60_0885.
- Inositol 1-phosphate => myo-Inositol. Inositol 1-phosphate + H2O <=> myo-Inositol + Orthophosphate (R01185, EC 3.1.3.25). Catalysed by myo-inositol-1(or 4)-monophosphatase: E6C60_0647.
- 2,4,6/3,5-Pentahydroxycyclohexanone <=> 3D-3,5/4-Trihydroxycyclohexane-1,2-dione. 2,4,6/3,5-Pentahydroxycyclohexanone <=> 3D-3,5/4-Trihydroxycyclohexane-1,2-dione + H2O (R02782, EC 4.2.1.44). Catalysed by inosose dehydratase: E6C60_2816.
- Glycerone phosphate => D-Glyceraldehyde 3-phosphate. D-Glyceraldehyde 3-phosphate <=> Glycerone phosphate (R01015, EC 5.3.1.1). Catalysed by triosephosphate isomerase (TIM): E6C60_0197.
- myo-Inositol 4-phosphate => myo-Inositol. myo-Inositol 4-phosphate + H2O <=> myo-Inositol + Orthophosphate (R01186, EC 3.1.3.25). Catalysed by myo-inositol-1(or 4)-monophosphatase: E6C60_0647.
- scyllo-Inositol <=> 2,4,6/3,5-Pentahydroxycyclohexanone. scyllo-Inositol + NADP+ <=> 2,4,6/3,5-Pentahydroxycyclohexanone + NADPH + H+ (R09954, EC 1.1.1.-). Catalysed by scyllo-inositol 2-dehydrogenase (NADP+): E6C60_1061.

This pathway is Inositol phosphate metabolism - Paenibacillus algicola.
KEGG pathway palo00562
Class: Metabolism > Carbohydrate metabolism
